# Carbapenem biosynthesis - Corynebacterium auris
KEGG pathway caui00332
Organism: Corynebacterium auris (Prokaryotes > Bacteria > Actinomycetota > Corynebacterium)
Derived from the reference map by orthology, which does not show that the pathway is active here.
Only part of this genome's gene assignments is listed here.
Class: Metabolism > Biosynthesis of other secondary metabolites

[Reactions]
  L-Glutamate => L-Glutamyl 5-phosphate. ATP + L-Glutamate <=> ADP + L-Glutamyl 5-phosphate (R00239, EC 2.7.2.11). Catalysed by glutamate 5-kinase: proB (CAURIS_08515).
  L-Glutamyl 5-phosphate => L-Glutamate 5-semialdehyde. L-Glutamate 5-semialdehyde + Orthophosphate + NADP+ <=> L-Glutamyl 5-phosphate + NADPH + H+ (R03313, EC 1.2.1.41). Catalysed by glutamate-5-semialdehyde dehydrogenase: proA (CAURIS_08495).
